L-lysine biosynthesis via DAP pathway in Micromonospora nigra

Class: Amino-acid biosynthesis. Proteins placed by automatic annotation (unreviewed entries).

Sub-pathway: (S)-tetrahydrodipicolinate from L-aspartate
Step 1 of 4: aspartate kinase (EC 2.7.2.4). Genes: GA0070616_2253 (A0A1C6RVL7)
  L-aspartate + ATP = 4-phospho-L-aspartate + ADP [RHEA:23776]
Step 2 of 4: aspartate-semialdehyde dehydrogenase (EC 1.2.1.11). Genes: asd (GA0070616_1456, A0A1C6RME9), asd (GA0070616_2252, A0A1C6RVV5)
  L-aspartate 4-semialdehyde + phosphate + NADP(+) = 4-phospho-L-aspartate + NADPH + H(+) [RHEA:24284]
Step 3 of 4: 4-hydroxy-tetrahydrodipicolinate synthase (EC 4.3.3.7). Genes: dapA (GA0070616_4115, A0A1C6SMI8)
  L-aspartate 4-semialdehyde + pyruvate = (2S,4S)-4-hydroxy-2,3,4,5-tetrahydrodipicolinate + H2O + H(+) [RHEA:34171]
Step 4 of 4: 4-hydroxy-tetrahydrodipicolinate reductase (EC 1.17.1.8). Genes: dapB (GA0070616_4107, A0A1C6SML0)
  (S)-2,3,4,5-tetrahydrodipicolinate + NAD(+) + H2O = (2S,4S)-4-hydroxy-2,3,4,5-tetrahydrodipicolinate + NADH + H(+) [RHEA:35323]
  (S)-2,3,4,5-tetrahydrodipicolinate + NADP(+) + H2O = (2S,4S)-4-hydroxy-2,3,4,5-tetrahydrodipicolinate + NADPH + H(+) [RHEA:35331]

Sub-pathway: LL-2,6-diaminopimelate from (S)-tetrahydrodipicolinate (succinylase route)
Step 1 of 3: 2,3,4,5-tetrahydropyridine-2,6-dicarboxylate N-succinyltransferase (EC 2.3.1.117). Genes: dapD (GA0070616_1695, A0A1C6RPU9)
  (S)-2,3,4,5-tetrahydrodipicolinate + succinyl-CoA + H2O = (S)-2-succinylamino-6-oxoheptanedioate + CoA [RHEA:17325]

Sub-pathway: DL-2,6-diaminopimelate from LL-2,6-diaminopimelate
Step 1 of 1: diaminopimelate epimerase (EC 5.1.1.7). Genes: dapF (GA0070616_4172, A0A1C6SNI3)
  (2S,6S)-2,6-diaminopimelate = meso-2,6-diaminopimelate [RHEA:15393]

Sub-pathway: L-lysine from DL-2,6-diaminopimelate
Step 1 of 1: diaminopimelate decarboxylase (EC 4.1.1.20). Genes: lysA (GA0070616_1565, A0A1C6RNC2)
  meso-2,6-diaminopimelate + H(+) = L-lysine + CO2 [RHEA:15101]
